# Protein homeostasis > proteolysis > serine-type peptidase activities > chloroplast Clp-type protease complex > chaperone component ClpD

Organism: Phyllostachys edulis
Source: MapMan bin assignment (PLAZA 5.0)

Genes assigned to this bin (4):
- PH02Gene05704
- PH02Gene06149
- PH02Gene25333
- PH02Gene49801

Identifier: 19.4.2.9.5
Parent bin: Protein homeostasis > proteolysis > serine-type peptidase activities > chloroplast Clp-type protease complex
